Pathway: Dorso-ventral axis formation - Culex quinquefasciatus (southern house mosquito)
KEGG pathway cqu04320
Organism: Culex quinquefasciatus (southern house mosquito) (Eukaryotes > Animals > Insects > Diptera)
The steps and any description are KEGG's general ones. This genome's genes are matched to them by orthology.
Class: Organismal Systems > Development and regeneration

Interactions and regulation (reference wiring, genes placed by orthology)
- CpipJ_CPIJ009203 [EGFR] activates CpipJ_CPIJ000806 [GRB2].
- CpipJ_CPIJ005593 [SOS]/CpipJ_CPIJ008338 [SOS] binds CpipJ_CPIJ000806 [GRB2].
- CpipJ_CPIJ006054 [KRAS] binds CpipJ_CPIJ000806 [GRB2].
- CpipJ_CPIJ006054 [KRAS] activates CpipJ_CPIJ004499 [BRAF].
- CpipJ_CPIJ004499 [BRAF] phosphorylates CpipJ_CPIJ015801 [MAP2K1].
- CpipJ_CPIJ015801 [MAP2K1] phosphorylates CpipJ_CPIJ005303 [ERK].
- CpipJ_CPIJ005303 [ERK] phosphorylates CpipJ_CPIJ008660 [ETS1].
- CpipJ_CPIJ005303 [ERK] inhibits CpipJ_CPIJ014720 [ETV6_7].
- CpipJ_CPIJ008660 [ETS1] inhibits CpipJ_CPIJ003269 [BR-C].
- The complex of CpipJ_CPIJ011319 [SPIR] + CpipJ_CPIJ003134 [FMN2] activates CpipJ_CPIJ001315 [K10].
- CpipJ_CPIJ001315 [K10] acts indirectly on CpipJ_CPIJ011536 [SQD].

Genes
- CpipJ_CPIJ009203: melanoma receptor tyrosine-protein kinase [K04361; EC 2.7.10.1]
- CpipJ_CPIJ000806: growth factor receptor-bound protein [K04364]
- CpipJ_CPIJ005593: ras GTP exchange factor, son of sevenless [K03099]
- CpipJ_CPIJ008338: ras GTP exchange factor [K03099]
- CpipJ_CPIJ006054: ras [K07827]
- CpipJ_CPIJ004499: raf [K04365; EC 2.7.11.1]
- CpipJ_CPIJ015801: mitogen activated protein kinase kinase 2 [K04368; EC 2.7.12.2]
- CpipJ_CPIJ005303: shaggy-like protein kinase [K04371; EC 2.7.11.24]
- CpipJ_CPIJ014720: ets DNA-binding protein pokkuri [K03211]
- CpipJ_CPIJ008660: ets domain-containing protein [K02678]
- CpipJ_CPIJ003269: broad complex Z4 [K02174]
- CpipJ_CPIJ019153: conserved hypothetical protein [K02359; EC 2.4.1.-]
- CpipJ_CPIJ018702: beta-1,3-galactosyltransferase brn [K02175; EC 2.4.1.62, 2.4.1.-]
- CpipJ_CPIJ009440: cytoplasmic polyadenylation element binding protein [K02602]
- CpipJ_CPIJ009745: cytoplasmic polyadenylation element binding protein [K02602]
- CpipJ_CPIJ002415: piwi [K02156]
- CpipJ_CPIJ002458: piwi [K02156]
- CpipJ_CPIJ002459: piwi [K02156]
- CpipJ_CPIJ005275: PIWI [K02156]
- CpipJ_CPIJ010847: PIWI [K02156]
- CpipJ_CPIJ012516: piwi [K02156]
- CpipJ_CPIJ017381: piwi [K02156]
- CpipJ_CPIJ017382: piwi [K02156]
- CpipJ_CPIJ011536: heterogeneous nuclear ribonucleoprotein [K03102]
- CpipJ_CPIJ016329: conserved hypothetical protein [K02177]
- CpipJ_CPIJ001315: K10 protein [K02524]
- CpipJ_CPIJ003134: formin 1,2/cappuccino [K02184]
- CpipJ_CPIJ011319: spire [K02098]
